Mycolic acid biosynthesis - Bacillus nitratireducens
KEGG pathway bnt00074
Organism: Bacillus nitratireducens (Prokaryotes > Bacteria > Bacilli > Bacillus)
Genes are placed on KEGG's reference pathway by orthology. The organism may not use every step.
Class: Metabolism > Lipid metabolism

Mycolic acids are alpha-alkyl, beta-hydroxy long-chain fatty acids, which are essential components of the cell walls of mycobacteria and related bacteria such as Nocardia and Rhodococcus. The structures of mycolic acids are composed of a meromycolic chain and an alpha-branch. Functional groups and carbon chain lengths vary depending on the genus, species and strain levels of bacteria. Corynebacteria also synthesize mycolic acids, called corynomycolic acids, which are shorter and less modified than mycobacterial mycolic acids. In mycobacteria, the biosynthetic pathway starts with de novo synthesis and elongation of fatty acids by FAS I and FAS II, respectively. FAS II products undergo further elongation, desaturation and modification to produce meromycolic acids, while carboxylation of very-long-chain acyl-CoA further elongated by FAS I yields carboxyacyl-CoA (alpha-branch). Mycolic beta-ketoester formed by condensation of the activated meromycolic chain and the carboxylated acyl chain, upon reduction, leads to the mature mycolate, TMM (trehalose monomycolate). Mycolyltransferase (Ag85) then catalyzes the transfer of a mycolate from TMM to the cell wall arabinogalactan and to other TMMs to form mAGP and TDM (trehalose dimycolate), respectively.

Reactions
Malonyl-CoA + Acyl-carrier protein => Malonyl-[acyl-carrier protein]. Malonyl-CoA + Acyl-carrier protein <=> CoA + Malonyl-[acyl-carrier protein] (R01626, EC 2.3.1.39). Catalysed by [acyl-carrier-protein] S-malonyltransferase: fabD (GSN03_18190).
Apo-[acyl-carrier protein] => Acyl-carrier protein. CoA + Apo-[acyl-carrier protein] <=> Adenosine 3',5'-bisphosphate + Acyl-carrier protein (R01625, EC 2.7.8.7). Catalysed by holo-[acyl-carrier protein] synthase: acpS (GSN03_01270).

Other genes on the map
acpP (GSN03_18180): acyl carrier protein [K02078]
